Pyrimidine metabolism - Giardia lamblia
KEGG pathway gla00240
Organism: Giardia lamblia (Eukaryotes > Protists > Metamonada > Diplomonads)
Projected from a reference pathway through KEGG orthologs, so not all of it need apply to this organism.
Only part of this genome's gene assignments is listed here.
Class: Metabolism > Nucleotide metabolism

Pyrimidine ribonucleotide biosynthesis, UMP => UDP/UTP,CDP/CTP (module M00052, partly present):
1. UMP <=> UDP. ATP + UMP <=> ADP + UDP (R00158, EC 2.7.4.14). Catalysed by UMP-CMP kinase: GL50803_0090402.
2. UDP <=> UTP. ATP + UDP <=> ADP + UTP (R00156, EC 2.7.4.6). Catalysed by nucleoside-diphosphate kinase: GL50803_0011301, GL50803_0014135.
3. UTP => CTP. Reaction R00571 or R00573.
4. CTP <=> CDP. ATP + CDP <=> ADP + CTP (R00570, EC 2.7.4.6). Catalysed by nucleoside-diphosphate kinase: GL50803_0011301, GL50803_0014135.

Further reactions:
  dUDP <=> dUTP. ATP + dUDP <=> ADP + dUTP (R02331, EC 2.7.4.6). Catalysed by nucleoside-diphosphate kinase: GL50803_0011301, GL50803_0014135.
  dTMP => dTDP. ATP + dTMP <=> ADP + dTDP (R02094, EC 2.7.4.9). Catalysed by dTMP kinase: GL50803_0015380.
  dTDP <=> dTTP. ATP + dTDP <=> ADP + dTTP (R02093, EC 2.7.4.6). Catalysed by nucleoside-diphosphate kinase: GL50803_0011301, GL50803_0014135.
  UMP => Uridine. UMP + H2O <=> Uridine + Orthophosphate (R00963, EC 3.1.3.5). Catalysed by 5'-nucleotidase: GL50803_00678.
  Uridine <=> Uracil. Uridine + Orthophosphate <=> Uracil + alpha-D-Ribose 1-phosphate (R01876, EC 2.4.2.3). Catalysed by uridine phosphorylase: GL50803_009779.
  dUMP => dUDP. ATP + dUMP <=> ADP + dUDP (R02098, EC 2.7.4.9). Catalysed by dTMP kinase: GL50803_0015380.
  dUMP => Deoxyuridine. dUMP + H2O <=> Deoxyuridine + Orthophosphate (R02102, EC 3.1.3.5). Catalysed by 5'-nucleotidase: GL50803_00678.
  Deoxyuridine => dUMP. ATP + Deoxyuridine <=> ADP + dUMP (R02099, EC 2.7.1.21). Catalysed by thymidine kinase: GL50803_008364.
  Deoxyuridine <=> Uracil. Deoxyuridine + Orthophosphate <=> Uracil + 2-Deoxy-D-ribose 1-phosphate (R02484, EC 2.4.2.3). Catalysed by uridine phosphorylase: GL50803_009779.
  dTMP => Thymidine. dTMP + H2O <=> Thymidine + Orthophosphate (R01569, EC 3.1.3.5). Catalysed by 5'-nucleotidase: GL50803_00678.
  Thymidine => dTMP. ATP + Thymidine <=> ADP + dTMP (R01567, EC 2.7.1.21). Catalysed by thymidine kinase: GL50803_008364.
  CMP => Cytidine. CMP + H2O <=> Cytidine + Orthophosphate (R00511, EC 3.1.3.5). Catalysed by 5'-nucleotidase: GL50803_00678.
  CMP <=> CDP. ATP + CMP <=> ADP + CDP (R00512, EC 2.7.4.14). Catalysed by UMP-CMP kinase: GL50803_0090402.
  dCDP <=> dCTP. ATP + dCDP <=> ADP + dCTP (R02326, EC 2.7.4.6). Catalysed by nucleoside-diphosphate kinase: GL50803_0011301, GL50803_0014135.
  dCMP => Deoxycytidine. dCMP + H2O <=> Deoxycytidine + Orthophosphate (R01664, EC 3.1.3.5). Catalysed by 5'-nucleotidase: GL50803_00678.
  Deoxycytidine => dCMP. ATP + Deoxycytidine <=> ADP + dCMP (R01666, EC 2.7.1.74). Catalysed by deoxyadenosine/deoxycytidine kinase: GL50803_0017451.
  dCMP <=> dCDP. ATP + dCMP <=> ADP + dCDP (R01665, EC 2.7.4.14). Catalysed by UMP-CMP kinase: GL50803_0090402.
  2'-Deoxy-5-hydroxymethylcytidine-5'-diphosphate => 2'-Deoxy-5-hydroxymethylcytidine-5'-triphosphate. 2'-Deoxy-5-hydroxymethylcytidine-5'-diphosphate + ATP <=> 2'-Deoxy-5-hydroxymethylcytidine-5'-triphosphate + ADP (R00139, EC 2.7.4.6). Catalysed by nucleoside-diphosphate kinase: GL50803_0011301, GL50803_0014135.
  Deoxycytidine => Deoxyuridine. Deoxycytidine + H2O <=> Deoxyuridine + Ammonia (R02485, EC 3.5.4.5). Catalysed by cytidine deaminase: GL50803_002101.
  Cytidine => Uridine. Cytidine + H2O <=> Uridine + Ammonia (R01878, EC 3.5.4.5). Catalysed by cytidine deaminase: GL50803_002101.
